A KEGG organism pathway
Organism: Neochlamydia sp. S13 (Prokaryotes > Bacteria > Chlamydiota > Neochlamydia)
Projected from a reference pathway through KEGG orthologs, so not all of it need apply to this organism.

Reactions
* L-Aspartate => 4-Phospho-L-aspartate. ATP + L-Aspartate <=> ADP + 4-Phospho-L-aspartate (R00480, EC 2.7.2.4). Catalysed by aspartate kinase: NCS13_2_0124.
* 4-Phospho-L-aspartate => L-Aspartate 4-semialdehyde. L-Aspartate 4-semialdehyde + Orthophosphate + NADP+ <=> 4-Phospho-L-aspartate + NADPH + H+ (R02291, EC 1.2.1.11). Catalysed by aspartate-semialdehyde dehydrogenase: NCS13_1_0398.
* Glycine <=> L-Serine. 5,10-Methylenetetrahydrofolate + Glycine + H2O <=> Tetrahydrofolate + L-Serine (R00945, EC 2.1.2.1). Catalysed by glycine hydroxymethyltransferase: NCS13_2_0149.
* Dihydrolipoylprotein => Lipoylprotein. Dihydrolipoylprotein + NAD+ <=> Lipoylprotein + NADH + H+ (R03815, EC 1.8.1.4). Catalysed by dihydrolipoyl dehydrogenase: NCS13_1_0933.
* Glycine <=> L-2-Amino-3-oxobutanoic acid. Acetyl-CoA + Glycine <=> CoA + L-2-Amino-3-oxobutanoic acid (R00371, EC 2.3.1.29). Catalysed by glycine C-acetyltransferase: NCS13_1_0906.
* L-Allothreonine => L-2-Amino-3-oxobutanoic acid. L-Allothreonine + NADP+ <=> L-2-Amino-3-oxobutanoic acid + NADPH + H+ (R10851, EC 1.1.1.381). Catalysed by 3-hydroxy acid dehydrogenase / malonic semialdehyde reductase: NCS13_2_0077.
* L-Threonine => L-2-Amino-3-oxobutanoic acid. L-Threonine + NAD+ <=> L-2-Amino-3-oxobutanoic acid + NADH + H+ (R01465, EC 1.1.1.103). Catalysed by threonine 3-dehydrogenase: NCS13_1_0907.
* L-Serine => Phosphatidylserine. CDP-diacylglycerol + L-Serine <=> CMP + Phosphatidylserine (R01800, EC 2.7.8.8). Catalysed by CDP-diacylglycerol---serine O-phosphatidyltransferase: NCS13_1_1354.
* 2-Phospho-D-glycerate <=> 3-Phospho-D-glycerate (R01518, EC 5.4.2.11). Catalysed by 2,3-bisphosphoglycerate-dependent phosphoglycerate mutase: NCS13_1_1198.

Other genes on the map
* NCS13_1_1475: Glycine cleavage system H protein [K02437]

This pathway is Glycine, serine and threonine metabolism - Neochlamydia sp. S13.
KEGG pathway ney00260
Class: Metabolism > Amino acid metabolism
